A KEGG organism pathway
Organism: Limnobacter thiooxidans (Prokaryotes > Bacteria > Betaproteobacteria > Limnobacter)
Projected from a reference pathway through KEGG orthologs, so not all of it need apply to this organism.

Reactions
- (3S,6R)-6-Isopropenyl-3-methyl-2-oxo-oxepanone => (5R)-6-Hydroxy-5-isopropenyl-2-methylhexanoate. (3S,6R)-6-Isopropenyl-3-methyl-2-oxo-oxepanone + H2O <=> (5R)-6-Hydroxy-5-isopropenyl-2-methylhexanoate (R06391, EC 3.1.1.83). Catalysed by epsilon-lactone hydrolase: RGQ30_05290, RGQ30_22080.
- (4R,7R)-4-Isopropenyl-7-methyl-2-oxo-oxepanone => (3R)-6-Hydroxy-3-isopropenyl-heptanoate. (4R,7R)-4-Isopropenyl-7-methyl-2-oxo-oxepanone + H2O <=> (3R)-6-Hydroxy-3-isopropenyl-heptanoate (R06390, EC 3.1.1.83). Catalysed by epsilon-lactone hydrolase: RGQ30_05290, RGQ30_22080.
- (3S,6S)-6-Isopropenyl-3-methyl-2-oxo-oxepanone => (5S)-6-Hydroxy-5-isopropenyl-2-methylhexanoate. (3S,6S)-6-Isopropenyl-3-methyl-2-oxo-oxepanone + H2O <=> (5S)-6-Hydroxy-5-isopropenyl-2-methylhexanoate (R06393, EC 3.1.1.83). Catalysed by epsilon-lactone hydrolase: RGQ30_05290, RGQ30_22080.
- (4S,7R)-4-Isopropenyl-7-methyl-2-oxo-oxepanone => (3S)-6-Hydroxy-3-isopropenyl-heptanoate. (4S,7R)-4-Isopropenyl-7-methyl-2-oxo-oxepanone + H2O <=> (3S)-6-Hydroxy-3-isopropenyl-heptanoate (R06392, EC 3.1.1.83). Catalysed by epsilon-lactone hydrolase: RGQ30_05290, RGQ30_22080.

This pathway is Limonene and pinene degradation - Limnobacter thiooxidans.
KEGG pathway lto00903
Class: Metabolism > Metabolism of terpenoids and polyketides
